Pathway: Amino sugar and nucleotide sugar metabolism - Streptomyces goshikiensis
KEGG pathway sgk00520
Organism: Streptomyces goshikiensis (Prokaryotes > Bacteria > Actinomycetota > Streptomyces)
Derived from the reference map by orthology, which does not show that the pathway is active here.
Class: Metabolism > Glycan biosynthesis and metabolism

[UDP-MurNAc biosynthesis, Fru-6P => UDP-MurNAc (module M00995, complete in this genome)]
1) D-Fructose 6-phosphate => D-Glucosamine 6-phosphate. L-Glutamine + D-Fructose 6-phosphate <=> L-Glutamate + D-Glucosamine 6-phosphate (R00768, EC 2.6.1.16). Catalysed by glutamine---fructose-6-phosphate transaminase (isomerizing): glmS (PET44_12075), glmS (PET44_19620).
2) D-Glucosamine 6-phosphate <=> alpha-D-Glucosamine 1-phosphate. alpha-D-Glucosamine 1-phosphate <=> D-Glucosamine 6-phosphate (R02060, EC 5.4.2.10). Catalysed by phosphoglucosamine mutase: glmM (PET44_19605).
3) alpha-D-Glucosamine 1-phosphate => N-Acetyl-alpha-D-glucosamine 1-phosphate. Acetyl-CoA + alpha-D-Glucosamine 1-phosphate <=> CoA + N-Acetyl-alpha-D-glucosamine 1-phosphate (R05332, EC 2.3.1.157). Catalysed by bifunctional UDP-N-acetylglucosamine pyrophosphorylase / glucosamine-1-phosphate N-acetyltransferase: glmU (PET44_13505).
4) N-Acetyl-alpha-D-glucosamine 1-phosphate => UDP-N-acetyl-alpha-D-glucosamine. UTP + N-Acetyl-alpha-D-glucosamine 1-phosphate <=> Diphosphate + UDP-N-acetyl-alpha-D-glucosamine (R00416, EC 2.7.7.23). Catalysed by bifunctional UDP-N-acetylglucosamine pyrophosphorylase / glucosamine-1-phosphate N-acetyltransferase: glmU.
5) UDP-N-acetyl-alpha-D-glucosamine => UDP-N-acetyl-3-(1-carboxyvinyl)-D-glucosamine. Phosphoenolpyruvate + UDP-N-acetyl-alpha-D-glucosamine <=> UDP-N-acetyl-3-(1-carboxyvinyl)-D-glucosamine + Orthophosphate (R00660, EC 2.5.1.7). Catalysed by UDP-N-acetylglucosamine 1-carboxyvinyltransferase: murA (PET44_12785), PET44_24950.
6) UDP-N-acetyl-3-(1-carboxyvinyl)-D-glucosamine => UDP-N-acetylmuramate. UDP-N-acetylmuramate + NAD+ <=> UDP-N-acetyl-3-(1-carboxyvinyl)-D-glucosamine + NADH + H+ (R03191, EC 1.3.1.98). Catalysed by UDP-N-acetylmuramate dehydrogenase: PET44_19295. Alternatively: UDP-N-acetylmuramate + NADP+ <=> UDP-N-acetyl-3-(1-carboxyvinyl)-D-glucosamine + NADPH + H+ (R03192, EC 1.3.1.98). Catalysed by UDP-N-acetylmuramate dehydrogenase: PET44_19295.

[GDP-D-Rha4N biosynthesis, Fru-6P => GDP-D-Rha4N (module M01006, complete in this genome)]
1) D-Fructose 6-phosphate <=> D-Mannose 6-phosphate. D-Mannose 6-phosphate <=> D-Fructose 6-phosphate (R00772, EC 5.3.1.8). Catalysed by mannose-6-phosphate isomerase: manA (PET44_13065).
2) D-Mannose 6-phosphate <=> D-Mannose 1-phosphate (R01818, EC 5.4.2.8). Catalysed by phosphomannomutase: PET44_13080, PET44_20355; mannose-1-phosphate guanylyltransferase / phosphomannomutase: PET44_05675.
3) D-Mannose 1-phosphate <=> GDP-mannose. GTP + D-Mannose 1-phosphate <=> Diphosphate + GDP-mannose (R00885, EC 2.7.7.13). Catalysed by mannose-1-phosphate guanylyltransferase: PET44_13175; mannose-1-phosphate guanylyltransferase / phosphomannomutase: PET44_05675.
4) GDP-mannose => GDP-4-dehydro-6-deoxy-D-mannose. GDP-mannose <=> GDP-4-dehydro-6-deoxy-D-mannose + H2O (R00888, EC 4.2.1.47). Catalysed by GDPmannose 4,6-dehydratase: gmd (PET44_22670).
5) GDP-4-dehydro-6-deoxy-D-mannose => GDP-4-amino-4,6-dideoxy-alpha-D-mannose. GDP-4-amino-4,6-dideoxy-alpha-D-mannose + 2-Oxoglutarate <=> GDP-4-dehydro-6-deoxy-D-mannose + L-Glutamate (R10460, EC 2.6.1.102). Catalysed by perosamine synthetase: PET44_33445.

[UDP-Gal biosynthesis, Gal => UDP-Gal (module M00554, complete in this genome)]
1) alpha-D-Galactose => alpha-D-Galactose 1-phosphate. ATP + alpha-D-Galactose <=> ADP + alpha-D-Galactose 1-phosphate (R01092, EC 2.7.1.6). Catalysed by galactokinase: galK (PET44_33235), galK (PET44_02770), PET44_05335.
2) alpha-D-Galactose 1-phosphate <=> UDP-alpha-D-galactose. UDP-glucose + alpha-D-Galactose 1-phosphate <=> D-Glucose 1-phosphate + UDP-alpha-D-galactose (R00955, EC 2.7.7.12). Catalysed by UDPglucose--hexose-1-phosphate uridylyltransferase: galT (PET44_33225).

[UDP-Glc biosynthesis, Glc => UDP-Glc (module M00549, partly present)]
1) alpha-D-Glucose => alpha-D-Glucose 6-phosphate. ATP + alpha-D-Glucose <=> ADP + alpha-D-Glucose 6-phosphate (R01786, EC 2.7.1.2). Catalysed by glucokinase: PET44_14955, PET44_24200, PET44_09510. Alternatively: Polyphosphate + alpha-D-Glucose <=> Polyphosphate + alpha-D-Glucose 6-phosphate (R02189, EC 2.7.1.63). Catalysed by polyphosphate glucokinase: PET44_20945.
2) alpha-D-Glucose 6-phosphate <=> D-Glucose 1-phosphate. Reaction R00959. No gene is listed for this step.
3) D-Glucose 1-phosphate <=> UDP-glucose. UTP + D-Glucose 1-phosphate <=> Diphosphate + UDP-glucose (R00289, EC 2.7.7.9). Catalysed by UTP--glucose-1-phosphate uridylyltransferase: galU (PET44_13785).

[Further reactions]
* UDP-glucose => UDP-glucuronate. UDP-glucose + H2O + 2 NAD+ <=> UDP-glucuronate + 2 NADH + 2 H+ (R00286, EC 1.1.1.22). Catalysed by UDPglucose 6-dehydrogenase: PET44_13185.
* UDP-glucose <=> UDP-alpha-D-galactose (R00291, EC 5.1.3.2). Catalysed by UDP-glucose 4-epimerase: galE (PET44_11365), galE (PET44_13560), PET44_18590, galE (PET44_33230), PET44_33365.
* D-Glucosamine 6-phosphate => D-Fructose 6-phosphate. D-Glucosamine 6-phosphate + H2O <=> D-Fructose 6-phosphate + Ammonia (R00765, EC 3.5.99.6). Catalysed by glucosamine-6-phosphate deaminase: nagB (PET44_21730).
* Chitin => N-Acetyl-D-glucosamine. Chitin + H2O <=> N-Acetyl-D-glucosamine + Chitin (R01206, EC 3.2.1.14). Catalysed by chitinase: PET44_12225, PET44_22335, PET44_29260, PET44_05975.
* N-Acetyl-D-glucosamine 6-phosphate => D-Glucosamine 6-phosphate. N-Acetyl-D-glucosamine 6-phosphate + H2O <=> D-Glucosamine 6-phosphate + Acetate (R02059, EC 3.5.1.25). Catalysed by N-acetylglucosamine-6-phosphate deacetylase: nagA (PET44_14960).
* N-Acetyl-D-glucosamine => N-Acetyl-D-glucosamine 6-phosphate. Protein N(pi)-phospho-L-histidine + N-Acetyl-D-glucosamine <=> Protein histidine + N-Acetyl-D-glucosamine 6-phosphate (R05199, EC 2.7.1.193). Catalysed by sugar PTS system EIIA component: PET44_05700; N-acetylglucosamine PTS system EIICBA or EIICB component: PET44_12470, PET44_12475.
* Chitosan => D-Glucosaminide. Chitosan + H2O <=> D-Glucosaminide + Chitosan (R02833, EC 3.2.1.132). Catalysed by chitosanase: PET44_05530.
* Chitin => Chitobiose. Chitin + H2O <=> Chitobiose + Chitin (R02334, EC 3.2.1.14). Catalysed by chitinase: PET44_12225, PET44_22335, PET44_29260, PET44_05975.
* Chitobiose => N-Acetyl-D-glucosamine. Chitobiose + H2O <=> 2 N-Acetyl-D-glucosamine (R00022, EC 3.2.1.52). Catalysed by beta-N-acetylhexosaminidase: PET44_11940, PET44_21725; hexosaminidase: PET44_12060, PET44_12770, PET44_28975.
* N-Acetylmuramic acid 6-phosphate <=> N-Acetyl-D-glucosamine 6-phosphate. (R)-Lactate + N-Acetyl-D-glucosamine 6-phosphate <=> N-Acetylmuramic acid 6-phosphate + H2O (R08555, EC 4.2.1.126). Catalysed by N-acetylmuramic acid 6-phosphate etherase: murQ (PET44_14895).
* N-Acetylmuramate => N-Acetylmuramic acid 6-phosphate. N-Acetylmuramate + Protein N(pi)-phospho-L-histidine <=> N-Acetylmuramic acid 6-phosphate + Protein histidine (R08559, EC 2.7.1.192). Catalysed by sugar PTS system EIIA component: PET44_05700.
* alpha-D-Glucose 6-phosphate <=> beta-D-Fructose 6-phosphate (R02740, EC 5.3.1.9). Catalysed by glucose-6-phosphate isomerase: pgi (PET44_08510).
* alpha-D-Glucose 6-phosphate <=> D-Fructose 6-phosphate (R13199, EC 5.3.1.9). Catalysed by glucose-6-phosphate isomerase: pgi.
* GDP-L-fucose <=> GDP-4-dehydro-6-deoxy-D-mannose. GDP-L-fucose + NADP+ <=> GDP-4-dehydro-6-deoxy-D-mannose + NADPH + H+ (R05692, EC 1.1.1.271). Catalysed by GDP-L-fucose synthase: PET44_22665.
* D-Fructose => D-Fructose 6-phosphate. ATP + D-Fructose <=> ADP + D-Fructose 6-phosphate (R00760, EC 2.7.1.4). Catalysed by fructokinase: PET44_08575.
* D-Glucose => alpha-D-Glucose 6-phosphate. Protein N(pi)-phospho-L-histidine + D-Glucose <=> Protein histidine + alpha-D-Glucose 6-phosphate (R02738, EC 2.7.1.199). Catalysed by sugar PTS system EIIA component: PET44_05700.

[Other genes on the map]
* PET44_20175: N-acetylneuraminate synthase family protein [K01654; EC 2.5.1.56]
* PET44_19780: nucleotide sugar dehydrogenase [K13015; EC 1.1.1.136]

[Modules complete in this genome]
* UDP-Gal biosynthesis, Gal => UDP-Gal (M00554)
* UDP-GlcNAc biosynthesis, prokaryotes, Fru-6P => UDP-GlcNAc (M00909)
* UDP-MurNAc biosynthesis, Fru-6P => UDP-MurNAc (M00995)
* GDP-D-Rha4N biosynthesis, Fru-6P => GDP-D-Rha4N (M01006)
* GDP-Man biosynthesis, Fru-6P => GDP-Man (M01000)
